Organism: Novacetimonas cocois. Proteins placed by automatic annotation (unreviewed entries).

Sub-pathway: L-valine from pyruvate
Step 1 of 4: acetolactate synthase (EC 2.2.1.6). Genes: NJLHNGOC_11430 (A0A365YTB0), ilvB (NJLHNGOC_11425, A0A365YVD0)
  2 pyruvate + H(+) = (2S)-2-acetolactate + CO2 [RHEA:25249]
Step 2 of 4: ketol-acid reductoisomerase (NADP(+)) (EC 1.1.1.86); ketol-acid reductoisomerase [NAD(P)(+)] (EC 1.1.1.383). Genes: ilvC (NJLHNGOC_11435, A0A365YVK5)
  (2R)-2,3-dihydroxy-3-methylbutanoate + NADP(+) = (2S)-2-acetolactate + NADPH + H(+) [RHEA:22068]
  (2R,3R)-2,3-dihydroxy-3-methylpentanoate + NADP(+) = (S)-2-ethyl-2-hydroxy-3-oxobutanoate + NADPH + H(+) [RHEA:13493]
Step 3 of 4: dihydroxy-acid dehydratase (EC 4.2.1.9). Genes: ilvD (NJLHNGOC_05955, A0A365YXQ0)
  (2R,3R)-2,3-dihydroxy-3-methylpentanoate = (S)-3-methyl-2-oxopentanoate + H2O [RHEA:27694]
  (2R)-2,3-dihydroxy-3-methylbutanoate = 3-methyl-2-oxobutanoate + H2O [RHEA:24809]
Step 4 of 4: branched-chain-amino-acid transaminase (EC 2.6.1.42). Genes: NJLHNGOC_09935 (A0A365YUA5)
  L-leucine + 2-oxoglutarate = 4-methyl-2-oxopentanoate + L-glutamate [RHEA:18321]
  L-valine + 2-oxoglutarate = 3-methyl-2-oxobutanoate + L-glutamate [RHEA:24813]
  L-isoleucine + 2-oxoglutarate = (S)-3-methyl-2-oxopentanoate + L-glutamate [RHEA:24801]

Pathway: L-valine biosynthesis (amino-acid biosynthesis) in Novacetimonas cocois.
